Organism: Homo sapiens

Components:
- ANOS1 (Anosmin-1, UniProt P23352)
- TSHZ3 (Teashirt homolog 3, UniProt Q63HK5)

hu.MAP: huMAP3_00120.1
Evidence: machine learning method evidence used in automatic assertion (ECO:0008004)

Complex: Predicted complex ANOS1-TSHZ3
Complex Portal accession: CPX-20094